Guanine degradation in Leishmania enriettii

Class: Purine metabolism. Proteins placed by automatic annotation (unreviewed entries).

Sub-pathway: xanthine from guanine
Step 1 of 1: guanine deaminase (EC 3.5.4.3). Genes: CUR178_04144 (A0A836H2I6)
  guanine + H2O + H(+) = xanthine + NH4(+) [RHEA:14665]
